Photobacterium_phosphoreum_MAG_02__testmultiplegenomes_RAST_fbamodel_SEED_model (TheMEMOLab/SalmonMicrobialGenomeAtlas_SMGA): Folate biosynthesis
Organism: Photobacterium phosphoreum
14 reactions and 14 genes.
The model file names no subsystems; reactions are grouped by the subsystem or pathway that their identifiers have in BiGG, VMH, KEGG or MetaCyc, so a group may be only a fragment of its pathway.

- NADH + H+ + Dihydrobiopterin <=> NAD + Tetrahydrobiopterin in the cytosol_0. 5 6 7 8 tetrahydrobiopterin NAD plus oxidoreductase (EC 1.5.1.34, 1.6.99.7), encoded by Photobacterium_phosphoreum_MAG_02__testmultiplegenomes.RAST.CDS.516 or Photobacterium_phosphoreum_MAG_02__testmultiplegenomes.RAST.CDS.4702.
- NADPH + H+ + Dihydrobiopterin <=> NADP + Tetrahydrobiopterin in the cytosol_0. 5 6 7 8 tetrahydrobiopterin NADP plus oxidoreductase (EC 1.5.1.34), encoded by Photobacterium_phosphoreum_MAG_02__testmultiplegenomes.RAST.CDS.4702 or Photobacterium_phosphoreum_MAG_02__testmultiplegenomes.RAST.CDS.516.
- L-Glutamine + Chorismate <=> L-Glutamate + ADC in the cytosol_0. chorismate:L-glutamine aminotransferase (EC 2.6.1.85), encoded by Photobacterium_phosphoreum_MAG_02__testmultiplegenomes.RAST.CDS.821 or Photobacterium_phosphoreum_MAG_02__testmultiplegenomes.RAST.CDS.3073.
- ATP + L-Glutamate + Dihydropteroate => ADP + Phosphate + H+ + Dihydrofolate in the cytosol_0. 7,8-dihydropteroate:L-glutamate ligase (ADP-forming) (EC 6.3.2.12, 6.3.2.17), encoded by Photobacterium_phosphoreum_MAG_02__testmultiplegenomes.RAST.CDS.1803 and Photobacterium_phosphoreum_MAG_02__testmultiplegenomes.RAST.CDS.1803.
- ADC => Pyruvate + H+ + ABEE in the cytosol_0. 4-amino-4-deoxychorismate pyruvate-lyase (EC 4.1.3.38), encoded by Photobacterium_phosphoreum_MAG_02__testmultiplegenomes.RAST.CDS.3724.
- ABEE + 2-Amino-4-hydroxy-6-hydroxymethyl-7-8-dihydropteridinediphosphate => PPi + H+ + Dihydropteroate in the cytosol_0. 2 amino 4 hydroxy 6 hydroxymethyl 7 8 dihydropteridine diphosphate 4 aminobenzoate 2 amino 4 hydroxydihydropteridine 6 methenyltransferase (EC 2.5.1.15), encoded by Photobacterium_phosphoreum_MAG_02__testmultiplegenomes.RAST.CDS.4457 or (Photobacterium_phosphoreum_MAG_02__testmultiplegenomes.RAST.CDS.3242 or Photobacterium_phosphoreum_MAG_02__testmultiplegenomes.RAST.CDS.2912).
- ABEE + 6-hydroxymethyl dihydropterin <=> H2O + Dihydropteroate in the cytosol_0. 2 amino 4 hydroxy 6 hydroxymethyl 7 8 dihydropteridine 4 aminobenzoate 2 amino 4 hydroxydihydropteridine 6 methenyltransferase (EC 2.5.1.15), encoded by Photobacterium_phosphoreum_MAG_02__testmultiplegenomes.RAST.CDS.4457 or (Photobacterium_phosphoreum_MAG_02__testmultiplegenomes.RAST.CDS.2912 or Photobacterium_phosphoreum_MAG_02__testmultiplegenomes.RAST.CDS.3242).
- H2O + GTP => Formamidopyrimidine nucleoside triphosphate in the cytosol_0. GTP 8 9 hydrolase (EC 3.5.4.16), encoded by Photobacterium_phosphoreum_MAG_02__testmultiplegenomes.RAST.CDS.4822.
- H2O + Formamidopyrimidine nucleoside triphosphate <=> Formate + H+ + 2,5-Diaminopyrimidine nucleoside triphosphate in the cytosol_0. formamidopyrimidine nucleoside triphosphate amidohydrolase (EC 3.5.4.16), encoded by Photobacterium_phosphoreum_MAG_02__testmultiplegenomes.RAST.CDS.4822.
- 2,5-Diaminopyrimidine nucleoside triphosphate <=> 2,5-Diamino-6-(5'-triphosphoryl-3',4'-trihydroxy-2'-oxopentyl)- amino-4-oxopyrimidine in the cytosol_0. 2 5 Diaminopyrimidine nucleoside triphosphate mutase (EC 3.5.4.16), encoded by Photobacterium_phosphoreum_MAG_02__testmultiplegenomes.RAST.CDS.4822.
- 2,5-Diamino-6-(5'-triphosphoryl-3',4'-trihydroxy-2'-oxopentyl)- amino-4-oxopyrimidine => H2O + 7,8-Dihydroneopterin 3'-triphosphate in the cytosol_0. 2 Amino 4 hydroxy 6 erythro 1 2 3 trihydroxypropyl dihydropteridine triphosphate hydrolase (EC 3.5.4.16), encoded by Photobacterium_phosphoreum_MAG_02__testmultiplegenomes.RAST.CDS.1579 or Photobacterium_phosphoreum_MAG_02__testmultiplegenomes.RAST.CDS.4822.
- 3 H2O + 7,8-Dihydroneopterin 3'-triphosphate => 3 Phosphate + 3 H+ + Dihydroneopterin in the cytosol_0. 2 Amino 4 hydroxy 6 erythro 1 2 3 trihydroxypropyl dihydropteridine triphosphate phosphohydrolase alkaline optimum (EC 3.1.3.1), encoded by Photobacterium_phosphoreum_MAG_02__testmultiplegenomes.RAST.CDS.221 or Photobacterium_phosphoreum_MAG_02__testmultiplegenomes.RAST.CDS.1039.
- Dihydroneopterin <=> Glycolaldehyde + 6-hydroxymethyl dihydropterin in the cytosol_0. 2 amino 4 hydroxy 6 D erythro 1 2 3 trihydroxypropyl 7 8 dihydropteridine glycolaldehyde lyase (EC 4.1.2.25), encoded by Photobacterium_phosphoreum_MAG_02__testmultiplegenomes.RAST.CDS.3243.
- ATP + 6-hydroxymethyl dihydropterin => AMP + H+ + 2-Amino-4-hydroxy-6-hydroxymethyl-7-8-dihydropteridinediphosphate in the cytosol_0. ATP 2 amino 4 hydroxy 6 hydroxymethyl 7 8 dihydropteridine 6 pyrophosphotransferase (EC 2.7.6.3), encoded by Photobacterium_phosphoreum_MAG_02__testmultiplegenomes.RAST.CDS.2912 or Photobacterium_phosphoreum_MAG_02__testmultiplegenomes.RAST.CDS.3242.

Genes: Photobacterium_phosphoreum_MAG_02__testmultiplegenomes.RAST.CDS.4457, Photobacterium_phosphoreum_MAG_02__testmultiplegenomes.RAST.CDS.3242, Photobacterium_phosphoreum_MAG_02__testmultiplegenomes.RAST.CDS.2912, Photobacterium_phosphoreum_MAG_02__testmultiplegenomes.RAST.CDS.3243, Photobacterium_phosphoreum_MAG_02__testmultiplegenomes.RAST.CDS.1579, Photobacterium_phosphoreum_MAG_02__testmultiplegenomes.RAST.CDS.4822, Photobacterium_phosphoreum_MAG_02__testmultiplegenomes.RAST.CDS.221, Photobacterium_phosphoreum_MAG_02__testmultiplegenomes.RAST.CDS.1039, Photobacterium_phosphoreum_MAG_02__testmultiplegenomes.RAST.CDS.516, Photobacterium_phosphoreum_MAG_02__testmultiplegenomes.RAST.CDS.4702, Photobacterium_phosphoreum_MAG_02__testmultiplegenomes.RAST.CDS.3724, Photobacterium_phosphoreum_MAG_02__testmultiplegenomes.RAST.CDS.821, Photobacterium_phosphoreum_MAG_02__testmultiplegenomes.RAST.CDS.3073, Photobacterium_phosphoreum_MAG_02__testmultiplegenomes.RAST.CDS.1803